One carbon pool by folate - Aythya fuligula (tufted duck)
KEGG pathway aful00670
Organism: Aythya fuligula (tufted duck) (Eukaryotes > Animals > Birds > Anseriformes)
Genes are placed on KEGG's reference pathway by orthology. The organism may not use every step.
Class: Metabolism > Metabolism of cofactors and vitamins

[C1-unit interconversion, eukaryotes (module M00141, complete in this genome)]
1. Tetrahydrofolate <=> 5,10-Methylenetetrahydrofolate. 5,10-Methylenetetrahydrofolate + Glycine + H2O <=> Tetrahydrofolate + L-Serine (R00945, EC 2.1.2.1). Catalysed by glycine hydroxymethyltransferase: SHMT1 (116495300), SHMT2 (116499927).
2. 5,10-Methylenetetrahydrofolate <=> 5,10-Methenyltetrahydrofolate. 5,10-Methylenetetrahydrofolate + NADP+ <=> 5,10-Methenyltetrahydrofolate + NADPH (R01220, EC 1.5.1.5). Catalysed by methylenetetrahydrofolate dehydrogenase (NADP+) / methenyltetrahydrofolate cyclohydrolase / formyltetrahydrofolate synthetase: MTHFD1 (116489688). Alternatively: 5,10-Methylenetetrahydrofolate + NAD+ <=> 5,10-Methenyltetrahydrofolate + NADH (R01218, EC 1.5.1.15). Catalysed by methylenetetrahydrofolate dehydrogenase(NAD+) / 5,10-methenyltetrahydrofolate cyclohydrolase: MTHFD2L (116489151), MTHFD2 (116499426).
3. 5,10-Methenyltetrahydrofolate <=> 10-Formyltetrahydrofolate. 5,10-Methenyltetrahydrofolate + H2O <=> 10-Formyltetrahydrofolate + H+ (R01655, EC 3.5.4.9). Catalysed by methylenetetrahydrofolate dehydrogenase (NADP+) / methenyltetrahydrofolate cyclohydrolase / formyltetrahydrofolate synthetase: MTHFD1; methylenetetrahydrofolate dehydrogenase(NAD+) / 5,10-methenyltetrahydrofolate cyclohydrolase: MTHFD2L, MTHFD2.
4. 10-Formyltetrahydrofolate <=> Tetrahydrofolate. Tetrahydrofolate + Formate + ATP <=> ADP + Orthophosphate + 10-Formyltetrahydrofolate (R00943, EC 6.3.4.3). Catalysed by methylenetetrahydrofolate dehydrogenase (NADP+) / methenyltetrahydrofolate cyclohydrolase / formyltetrahydrofolate synthetase: MTHFD1; monofunctional C1-tetrahydrofolate synthase, mitochondrial: MTHFD1L (116487333).

[Further reactions]
5-Methyltetrahydrofolate <=> Tetrahydrofolate. 5-Methyltetrahydrofolate + L-Homocysteine <=> Tetrahydrofolate + L-Methionine (R00946, EC 2.1.1.13). Catalysed by 5-methyltetrahydrofolate--homocysteine methyltransferase: MTR (116487877).
Tetrahydrofolate <=> 5,10-Methylenetetrahydrofolate. [Protein]-S8-aminomethyldihydrolipoyllysine + Tetrahydrofolate <=> Dihydrolipoylprotein + 5,10-Methylenetetrahydrofolate + Ammonia (R04125, EC 2.1.2.10). Catalysed by glycine cleavage system T protein (aminomethyltransferase): AMT (116493091).
5,10-Methylenetetrahydrofolate => 5-Methyltetrahydrofolate. 5-Methyltetrahydrofolate + NADP+ <=> 5,10-Methylenetetrahydrofolate + NADPH + H+ (R01224, EC 1.5.1.53). Catalysed by methylenetetrahydrofolate reductase (NADPH): MTHFR (116497721).
5,10-Methylenetetrahydrofolate <=> Dihydrofolate. dUMP + 5,10-Methylenetetrahydrofolate <=> Dihydrofolate + dTMP (R02101, EC 2.1.1.45). Catalysed by thymidylate synthase: TYMS (116485933).
Dihydrofolate <=> Tetrahydrofolate. Tetrahydrofolate + NAD+ <=> Dihydrofolate + NADH + H+ (R00936, EC 1.5.1.3). Catalysed by dihydrofolate reductase: DHFR (116500709).
Dihydrofolate <=> Tetrahydrofolate. Tetrahydrofolate + NADP+ <=> Dihydrofolate + NADPH + H+ (R00939, EC 1.5.1.3). Catalysed by dihydrofolate reductase: DHFR.
5,10-Methenyltetrahydrofolate => Folinic acid. Folinic acid <=> 5,10-Methenyltetrahydrofolate + H2O (R02300, EC 2.1.2.10). Catalysed by glycine cleavage system T protein (aminomethyltransferase): AMT.
Folinic acid => 5,10-Methenyltetrahydrofolate. ATP + Folinic acid + H+ <=> ADP + Orthophosphate + 5,10-Methenyltetrahydrofolate (R02301, EC 6.3.3.2). Catalysed by 5-formyltetrahydrofolate cyclo-ligase: MTHFS (116493275).
5,10-Methenyltetrahydrofolate <=> 5-Formiminotetrahydrofolate. 5-Formiminotetrahydrofolate + H+ <=> 5,10-Methenyltetrahydrofolate + Ammonia (R02302, EC 4.3.1.4). Catalysed by glutamate formiminotransferase / formiminotetrahydrofolate cyclodeaminase: FTCD (116490975).
5-Formiminotetrahydrofolate <=> Tetrahydrofolate. 5-Formiminotetrahydrofolate + L-Glutamate <=> Tetrahydrofolate + N-Formimino-L-glutamate (R02287, EC 2.1.2.5). Catalysed by glutamate formiminotransferase / formiminotetrahydrofolate cyclodeaminase: FTCD.
5,10-Methenyltetrahydrofolate => Tetrahydrofolate. 5'-Phosphoribosylglycinamide + 5,10-Methenyltetrahydrofolate + H2O <=> 5'-Phosphoribosyl-N-formylglycinamide + Tetrahydrofolate (R04326, EC 2.1.2.2). Catalysed by phosphoribosylamine--glycine ligase / phosphoribosylglycinamide formyltransferase / phosphoribosylformylglycinamidine cyclo-ligase: GART (116491147).
Folinic acid => Tetrahydrofolate. Folinic acid + L-Glutamate <=> Tetrahydrofolate + N-Formyl-L-glutamate (R03189, EC 2.1.2.5). Catalysed by glutamate formiminotransferase / formiminotetrahydrofolate cyclodeaminase: FTCD.
10-Formyltetrahydrofolate => Tetrahydrofolate. 10-Formyltetrahydrofolate + NADP+ + H2O <=> Tetrahydrofolate + CO2 + NADPH + H+ (R00941, EC 1.5.1.6). Catalysed by formyltetrahydrofolate dehydrogenase: ALDH1L2 (116501972).
10-Formyltetrahydrofolate => Tetrahydrofolate. L-Methionyl-tRNA + 10-Formyltetrahydrofolate <=> Tetrahydrofolate + N-Formylmethionyl-tRNA (R03940, EC 2.1.2.9). Catalysed by methionyl-tRNA formyltransferase: MTFMT (116493448).
10-Formyltetrahydrofolate <=> Tetrahydrofolate. 10-Formyltetrahydrofolate + 5'-Phosphoribosylglycinamide <=> Tetrahydrofolate + 5'-Phosphoribosyl-N-formylglycinamide (R04325, EC 2.1.2.2). Catalysed by phosphoribosylamine--glycine ligase / phosphoribosylglycinamide formyltransferase / phosphoribosylformylglycinamidine cyclo-ligase: GART.
10-Formyltetrahydrofolate <=> Tetrahydrofolate. 10-Formyltetrahydrofolate + 1-(5'-Phosphoribosyl)-5-amino-4-imidazolecarboxamide <=> Tetrahydrofolate + 1-(5'-Phosphoribosyl)-5-formamido-4-imidazolecarboxamide (R04560, EC 2.1.2.3). Catalysed by phosphoribosylaminoimidazolecarboxamide formyltransferase / IMP cyclohydrolase: ATIC (116490881).
Folate => Tetrahydrofolate. Tetrahydrofolate + 2 NAD+ <=> Folate + 2 NADH + 2 H+ (R00937, EC 1.5.1.3). Catalysed by dihydrofolate reductase: DHFR.
Folate => Tetrahydrofolate. Tetrahydrofolate + 2 NADP+ <=> Folate + 2 NADPH + 2 H+ (R00940, EC 1.5.1.3). Catalysed by dihydrofolate reductase: DHFR.
Folate <=> Dihydrofolate. Dihydrofolate + NAD+ <=> Folate + NADH + H+ (R02235, EC 1.5.1.3). Catalysed by dihydrofolate reductase: DHFR.
Folate <=> Dihydrofolate. Dihydrofolate + NADP+ <=> Folate + NADPH + H+ (R02236, EC 1.5.1.3). Catalysed by dihydrofolate reductase: DHFR.

[Modules complete in this genome]
Methionine degradation (M00035)
C1-unit interconversion, eukaryotes (M00141)
Cysteine biosynthesis, homocysteine + serine => cysteine (M00338)
Betaine biosynthesis, choline => betaine (M00555)
Glycine cleavage system (M00621)
Betaine metabolism, animals, betaine => glycine (M00974)
